A KEGG organism pathway
Organism: Trachymyrmex cornetzi (Eukaryotes > Animals > Insects > Hymenoptera)
Projected from a reference pathway through KEGG orthologs, so not all of it need apply to this organism.
Only part of this genome's gene assignments is listed here.

Interactions and regulation (reference wiring, genes placed by orthology)
* Pi3K92E/Pi3K21B indirectly activates Akt.
* Akt indirectly activates Rel.
* Myd88 activates Fadd and the complex of pll + tub.
* Fadd activates Dredd.
* The complex of pll + tub activates 108761134 [TRAF6].
* 108761134 [TRAF6] activates 108765305 [MAP3K7].
* 108765305 [MAP3K7] activates IKKbeta, lic and 108768023 [MAP2K4]/108771136 [MAP2K7] by phosphorylation.
* IKKbeta phosphorylates 108761565 [NFKBIA].
* 108761565 [NFKBIA] inhibits Rel.
* 108768023 [MAP2K4]/108771136 [MAP2K7] phosphorylates bsk.
* bsk phosphorylates Jra.
* lic phosphorylates 108767944 [P38].
* 108767944 [P38] activates Jra.
* Myd88 activates 108761134 [TRAF6].
* 108770278 [MAP3K7IP1] binds Tab2 and 108765305 [MAP3K7].
* IKKbeta activates Rel.
* 108761134 [TRAF6] activates 108765305 [MAP3K7].
* Dsor1 phosphorylates rl.
* rl activates Jra.
* Myd88 activates pll.
* tub binds 108761134 [TRAF6].
* tub activates pll by phosphorylation.

Genes
* Pi3K92E (108761643): phosphatidylinositol-4,5-bisphosphate 3-kinase catalytic subunit alpha/beta/delta [K00922; EC 2.7.1.153]
* Fadd (108764165): FAS-associated death domain protein [K02373]
* Rel (108762896): nuclear factor NF-kappa-B p105 subunit [K02580]
* Pi3K21B (108770452): phosphoinositide-3-kinase regulatory subunit alpha/beta/delta [K02649]
* 108761134: TNF receptor-associated factor 6 [K03175; EC 2.3.2.27]
* Dsor1 (108761410): mitogen-activated protein kinase kinase 1 [K04368; EC 2.7.12.2]
* rl (108766126): mitogen-activated protein kinase 1/3 [K04371; EC 2.7.11.24]
* Dredd (108758734): caspase 8 [K04398; EC 3.4.22.61]
* 108770278: TAK1-binding protein 1 [K04403]
* Tab2 (108766000): TAK1-binding protein 2 [K04404]
* 108765305: mitogen-activated protein kinase kinase kinase 7 [K04427; EC 2.7.11.25]
* 108768023: mitogen-activated protein kinase kinase 4 [K04430; EC 2.7.12.2]
* 108771136: mitogen-activated protein kinase kinase 7 [K04431; EC 2.7.12.2]
* lic (108763765): mitogen-activated protein kinase kinase 3 [K04432; EC 2.7.12.2]
* bsk (108764503): mitogen-activated protein kinase 8/9/10 (c-Jun N-terminal kinase) [K04440; EC 2.7.11.24]
* 108767944: p38 MAP kinase [K04441; EC 2.7.11.24]
* Jra (108761478): transcription factor AP-1 [K04448]
* Akt (108763421): RAC serine/threonine-protein kinase [K04456; EC 2.7.11.1]
* Myd88 (108762725): myeloid differentiation primary response protein MyD88 [K04729]
* pll (108761220): interleukin-1 receptor-associated kinase 1 [K04730; EC 2.7.11.1]
* tub (108761192): interleukin-1 receptor-associated kinase 4 [K04733; EC 2.7.11.1]
* 108761565: NF-kappa-B inhibitor cactus-like isoform X1 [K04734]
* 108764493: toll-interacting protein [K05402]
* IKKepsilon (108757625): TANK-binding kinase 1 [K05410; EC 2.7.11.10]
* IKKbeta (108760832): inhibitor of nuclear factor kappa-B kinase subunit beta [K07209; EC 2.7.11.10]

Name of this pathway: Toll-like receptor signaling pathway - Trachymyrmex cornetzi
KEGG pathway tcz04620
Class: Organismal Systems > Immune system

Specific families of pattern recognition receptors are responsible for detecting microbial pathogens and generating innate immune responses. Toll-like receptors (TLRs) are membrane-bound receptors identified as homologs of Toll in Drosophila. Mammalian TLRs are expressed on innate immune cells, such as macrophages and dendritic cells, and respond to the membrane components of Gram-positive or Gram-negative bacteria. Pathogen recognition by TLRs provokes rapid activation of innate immunity by inducing production of proinflammatory cytokines and upregulation of costimulatory molecules. TLR signaling pathways are separated into two groups: a MyD88-dependent pathway that leads to the production of proinflammatory cytokines with quick activation of NF-{kappa}B and MAPK, and a MyD88-independent pathway associated with the induction of IFN-beta and IFN-inducible genes, and maturation of dendritic cells with slow activation of NF-{kappa}B and MAPK.
